Pathway: Bacterial secretion system - Aquirhabdus parva
KEGG pathway mbah03070
Organism: Aquirhabdus parva (Prokaryotes > Bacteria > other Gammaproteobacteria > Aquirhabdus)
Projected from a reference pathway through KEGG orthologs, so not all of it need apply to this organism.
Class: Environmental Information Processing > Membrane transport

Genes
  HYN46_01845: hypothetical protein [K12340]
  HYN46_12200: TolC family protein [K12340]
  HYN46_00355: hypothetical protein [K02453]
  gspD (HYN46_11310): type II secretion system protein GspD [K02453]
  HYN46_11315: general secretion pathway protein [K02452]
  HYN46_00330: type II secretion system F family protein [K02455]
  gspF (HYN46_08830): type II secretion system protein GspF [K02455]
  gspG (HYN46_00325): type II secretion system protein GspG [K02456]
  HYN46_00345: prepilin-type N-terminal cleavage/methylation domain-containing protein [K02456]
  HYN46_00350: prepilin-type N-terminal cleavage/methylation domain-containing protein [K02456]
  gspG (HYN46_00295): type II secretion system protein GspG [K02456]
  gspG (HYN46_08825): type II secretion system protein GspG [K02456]
  gspH (HYN46_08035): type II secretion system protein GspH [K02457]
  gspI (HYN46_08030): type II secretion system protein GspI [K02458]
  gspJ (HYN46_08025): type II secretion system protein GspJ [K02459]
  HYN46_08020: general secretion pathway protein GspK [K02460]
  HYN46_06780: hypothetical protein [K02461]
  HYN46_00335: type II/IV secretion system protein [K02454; EC 7.4.2.8]
  HYN46_05340: type II/IV secretion system protein [K02454; EC 7.4.2.8]
  gspE (HYN46_06355): type II secretion system protein GspE [K02454; EC 7.4.2.8]
  secD (HYN46_11045): protein translocase subunit SecD [K03072]
  secF (HYN46_11050): protein translocase subunit SecF [K03074]
  HYN46_11265: preprotein translocase subunit SecE [K03073]
  HYN46_16745: preprotein translocase subunit SecG [K03075]
  HYN46_10435: preprotein translocase subunit SecY [K03076]
  yajC (HYN46_11040): preprotein translocase subunit YajC [K03210]
  HYN46_09000: protein translocase component YidC [K03217]
  HYN46_16590: membrane protein insertase YidC [K03217]
  HYN46_05665: preprotein translocase subunit SecA [K03070; EC 7.4.2.8]
  HYN46_04520: signal recognition particle-docking protein FtsY [K03110]
  HYN46_02550: protein-export chaperone SecB [K03071]
  HYN46_10050: signal recognition particle protein [K03106; EC 3.6.5.4]
  HYN46_00920: Sec-independent protein translocase subunit TatA [K03116]
  tatB (HYN46_00915): twin-arginine translocase subunit TatB [K03117]
  tatC (HYN46_00910): twin-arginine translocase subunit TatC [K03118]
